Salivary secretion - Balaenoptera acutorostrata scammoni (minke whale)
KEGG pathway bacu04970
Organism: Balaenoptera acutorostrata scammoni (minke whale) (Eukaryotes > Animals > Mammals > Artiodactyla)
Projected from a reference pathway through KEGG orthologs, so not all of it need apply to this organism.
Class: Organismal Systems > Digestive system

Interactions and regulation (reference wiring, genes placed by orthology)
  L-Noradrenaline activates ADRB1/ADRB2/ADRB3 and ADRA1A/ADRA1B/ADRA1D.
  ADRB1/ADRB2/ADRB3 activates GNAS/103004158 [GNAS].
  GNAS/103004158 [GNAS] activates ADCY1 group (ADCY1, ADCY2, ADCY3, ADCY4, ADCY5, ADCY6, ADCY7, ADCY8, ADCY9).
  ADCY1 group activates 3',5'-Cyclic AMP.
  3',5'-Cyclic AMP activates PRKACA/PRKACB.
  PRKACA/PRKACB acts indirectly on VAMP2.
  ADRA1A/ADRA1B/ADRA1D activates GNAQ.
  GNAQ activates PLCB4 group (PLCB4, PLCB3, PLCB2, PLCB1).
  PLCB4 group activates Diacylglycerol and D-myo-Inositol 1,4,5-trisphosphate.
  Diacylglycerol activates PRKCA/PRKCB/PRKCG.
  D-myo-Inositol 1,4,5-trisphosphate activates ITPR1/ITPR2/ITPR3.
  Acetylcholine activates CHRM3.
  CHRM3 activates GNAQ.
  Calcium cation activates CALML4 group (CALML4, CALM2, CALM1, CALM3).
  Calcium cation acts indirectly on KCNN4, KCNMA1, BEST2 and AQP5.
  CALML4 group activates NOS1.
  NOS1 activates Nitric oxide.
  Nitric oxide activates GUCY1A2 group (GUCY1A2, GUCY1A1, GUCY1B1, 103020943 [GUCY1B]).
  GUCY1A2 group activates 3',5'-Cyclic GMP.
  3',5'-Cyclic GMP activates PRKG1/PRKG2.
  PRKG1/PRKG2 activates CD38/BST1.
  CD38/BST1 activates Cyclic ADP-ribose.
  Cyclic ADP-ribose activates RYR3.
  AQP5 changes state to AQP5.

Genes
  AMY2A (103020647): amylase, alpha 2A (pancreatic) [K01176; EC 3.2.1.1]
  CD38 (103020545): CD38 molecule [K01242; EC 3.2.2.6, 2.4.99.20]
  FXYD2 (102999896): FXYD domain containing ion transport regulator 2 [K01538]
  ATP1A1 (102998568): ATPase Na+/K+ transporting subunit alpha 1 [K01539; EC 7.2.2.13]
  ATP1A4 (103005321): ATPase Na+/K+ transporting subunit alpha 4 [K01539; EC 7.2.2.13]
  ATP1A2 (103005600): ATPase Na+/K+ transporting subunit alpha 2 [K01539; EC 7.2.2.13]
  ATP1A3 (103011003): ATPase Na+/K+ transporting subunit alpha 3 [K01539; EC 7.2.2.13]
  ATP1B4 (103001473): ATPase Na+/K+ transporting family member beta 4 [K01540]
  ATP1B2 (103004536): ATPase Na+/K+ transporting subunit beta 2 [K01540]
  ATP1B1 (103009756): ATPase Na+/K+ transporting subunit beta 1 [K01540]
  ATP1B3 (103014131): ATPase Na+/K+ transporting subunit beta 3 [K01540]
  CALML4 (102997439): calmodulin like 4 [K02183]
  CALM2 (103000595): calmodulin 2 [K02183]
  CALM1 (103001836): calmodulin 1 [K02183]
  CALM3 (103021089): calmodulin 3 [K02183]
  PRKCA (103004532): protein kinase C alpha [K02677; EC 2.7.11.13]
  CHRM3 (103002061): muscarinic acetylcholine receptor M3-like [K04131]
  ADRA1A (103018651): adrenoceptor alpha 1A [K04135]
  ADRA1B (103009751): adrenoceptor alpha 1B [K04136]
  ADRA1D (102997765): adrenoceptor alpha 1D [K04137]
  ADRB1 (103003267): adrenoceptor beta 1 [K04141]
  ADRB2 (103006153): adrenoceptor beta 2 [K04142]
  ADRB3 (103018060): adrenoceptor beta 3 [K04143]
  PRKACA (103000011): protein kinase cAMP-activated catalytic subunit alpha [K04345; EC 2.7.11.11]
  PRKACB (103008319): protein kinase cAMP-activated catalytic subunit beta [K04345; EC 2.7.11.11]
  103004158: neuroendocrine secretory protein 55-like [K04632]
  GNAS (103004432): GNAS complex locus [K04632]
  GNAQ (103018216): G protein subunit alpha q [K04634]
  KCNMA1 (103020151): potassium large conductance calcium-activated channel subfamily M alpha member 1 [K04936]
  KCNN4 (103018786): potassium intermediate/small conductance calcium-activated channel subfamily N member 4 [K04945]
  ITPR1 (103010644): inositol 1,4,5-trisphosphate receptor type 1 [K04958]
  ITPR2 (103018280): inositol 1,4,5-trisphosphate receptor type 2 [K04959]
  ITPR3 (102999302): inositol 1,4,5-trisphosphate receptor type 3 [K04960]
  RYR3 (103008844): ryanodine receptor 3 [K04963]
  TRPV6 (103020246): transient receptor potential cation channel subfamily V member 6 [K04975]
  SLC9A1 (103013771): solute carrier family 9 member A1 [K05742]
  ATP2B1 (102998829): ATPase plasma membrane Ca2+ transporting 1 [K05850; EC 7.2.2.10]
  ATP2B4 (103005751): ATPase plasma membrane Ca2+ transporting 4 [K05850; EC 7.2.2.10]
  ATP2B2 (103008697): ATPase plasma membrane Ca2+ transporting 2 [K05850; EC 7.2.2.10]
  ATP2B3 (103018602): ATPase plasma membrane Ca2+ transporting 3 [K05850; EC 7.2.2.10]
  PLCB4 (102997432): phospholipase C beta 4 [K05858; EC 3.1.4.11]
  PLCB3 (103006361): phospholipase C beta 3 [K05858; EC 3.1.4.11]
  PLCB2 (103007077): phospholipase C beta 2 [K05858; EC 3.1.4.11]
  PLCB1 (103020805): phospholipase C beta 1 [K05858; EC 3.1.4.11]
  PRKG1 (103012801): protein kinase, cGMP-dependent, type I [K07376; EC 2.7.11.12]
  ADCY1 (102998650): adenylate cyclase 1 [K08041; EC 4.6.1.1]
  ADCY2 (103020085): adenylate cyclase 2 [K08042; EC 4.6.1.1]
  ADCY3 (103020845): adenylate cyclase 3 [K08043; EC 4.6.1.1]
  ADCY4 (103005549): adenylate cyclase 4 [K08044; EC 4.6.1.1]
  ADCY5 (103006764): adenylate cyclase 5 [K08045; EC 4.6.1.1]
  ADCY6 (103014094): adenylate cyclase 6 [K08046; EC 4.6.1.1]
  ADCY7 (102997912): adenylate cyclase 7 [K08047; EC 4.6.1.1]
  ADCY8 (103019172): adenylate cyclase 8 [K08048; EC 4.6.1.1]
  ADCY9 (103016058): adenylate cyclase 9 [K08049; EC 4.6.1.1]
  AQP5 (103004510): aquaporin 5 [K09867]
  SLC12A2 (103018624): solute carrier family 12 member 2 [K10951]
  GUCY1A2 (103007177): guanylate cyclase 1, soluble, alpha 2 [K12318; EC 4.6.1.2]
  GUCY1A1 (103020991): guanylate cyclase soluble subunit alpha-1-like [K12318; EC 4.6.1.2]
  GUCY1B1 (103020709): guanylate cyclase 1 soluble subunit beta [K12319; EC 4.6.1.2]
  103020943: guanylate cyclase soluble subunit beta-2-like [K12319; EC 4.6.1.2]
  LPO (103005247): lactoperoxidase [K12550; EC 1.11.1.7]
  NOS1 (103008209): nitric oxide synthase 1 [K13240; EC 1.14.13.39]
  VAMP2 (103015790): vesicle associated membrane protein 2 [K13504]
  SLC4A2 (103018324): solute carrier family 4 member 2 [K13855]
  BEST2 (103007336): bestrophin 2 [K13879]
  MUC5B (103020181): mucin 5B, oligomeric mucus/gel-forming [K13908]
  MUC5AC (103020461): mucin 5AC, oligomeric mucus/gel-forming [K13908]
  DMBT1 (103019813): deleted in malignant brain tumors 1 protein [K13912]
  LYZ (103016960): lysozyme [K13915; EC 3.2.1.17]
  LOC103009700 (103009700): cathelicidin antimicrobial peptide [K13916]
  LOC103016277 (103016277): cathelicidin antimicrobial peptide [K13916]
  LOC103016278 (103016278): cathelicidin antimicrobial peptide [K13916]
  LOC130708996 (130708996): cathelicidin antimicrobial peptide [K13916]
  LOC130709074 (130709074): cathelicidin antimicrobial peptide [K13916]
  LOC130709075 (130709075): cathelicidin antimicrobial peptide [K13916]
  BST1 (103000954): bone marrow stromal cell antigen 1 [K18152; EC 3.2.2.6, 2.4.99.20]
  PRKG2 (103013933): protein kinase, cGMP-dependent, type II [K19477; EC 2.7.11.12]
  PRKCB (103012542): protein kinase C beta [K19662; EC 2.7.11.13]
  PRKCG (103017540): protein kinase C gamma [K19663; EC 2.7.11.13]
